ZNF341: predicted functional interactions
Reactome functional interaction network. Organism: Homo sapiens.

- ZNF341 has a predicted functional interaction (classifier score) with SP7 (0.89), VEZF1 (0.89), ZBTB11 (0.89), ZBTB41 (0.89), ZBTB48 (0.91), ZFP2 (0.89), ZKSCAN1 (0.89), ZKSCAN4 (0.89), ZNF10 (0.89), ZNF100 (0.91), ZNF101 (0.89), ZNF114 (0.89), ZNF124 (0.89), ZNF141 (0.89), ZNF142 (0.91), ZNF165 (0.89), ZNF169 (0.89), ZNF213 (0.88), ZNF221 (0.91), ZNF225 (0.89), ZNF232 (0.89), ZNF263 (0.89), ZNF273 (0.89), ZNF275 (0.89), ZNF284 (0.89), ZNF296 (0.89), ZNF300 (0.89), ZNF32 (0.89), ZNF324 (0.89), ZNF329 (0.89), ZNF337 (0.89), ZNF33B (0.89), ZNF362 (0.89), ZNF394 (0.89), ZNF397 (0.89), ZNF408 (0.91), ZNF426 (0.89), ZNF430 (0.91), ZNF433 (0.91), ZNF44 (0.89), ZNF441 (0.91), ZNF442 (0.89), ZNF443 (0.89), ZNF444 (0.88), ZNF446 (0.88), ZNF449 (0.91), ZNF460 (0.89), ZNF479 (0.89), ZNF485 (0.89), ZNF486 (0.91), ZNF490 (0.89), ZNF491 (0.89), ZNF492 (0.89), ZNF497 (0.89), ZNF502 (0.89), ZNF506 (0.89), ZNF510 (0.91), ZNF517 (0.89), ZNF519 (0.89), ZNF524 (0.89), ZNF530 (0.89), ZNF548 (0.89), ZNF554 (0.89), ZNF556 (0.89), ZNF557 (0.89), ZNF558 (0.89), ZNF559 (0.89), ZNF561 (0.89), ZNF562 (0.89), ZNF563 (0.89), ZNF564 (0.89), ZNF57 (0.89), ZNF575 (0.89), ZNF584 (0.89), ZNF596 (0.89), ZNF597 (0.89), ZNF599 (0.89), ZNF613 (0.89), ZNF614 (0.89), ZNF619 (0.89), ZNF625 (0.89), ZNF626 (0.89), ZNF627 (0.89), ZNF646 (0.89), ZNF648 (0.89), ZNF653 (0.89), ZNF664 (0.91), ZNF669 (0.89), ZNF670 (0.89), ZNF676 (0.89), ZNF679 (0.89), ZNF680 (0.89), ZNF682 (0.89), ZNF683 (0.89), ZNF697 (0.89), ZNF700 (0.89), ZNF701 (0.89), ZNF708 (0.89), ZNF709 (0.89), ZNF713 (0.91), ZNF714 (0.89), ZNF716 (0.89), ZNF718 (0.89), ZNF730 (0.89), ZNF732 (0.89), ZNF736 (0.89), ZNF737 (0.89), ZNF75D (0.88), ZNF778 (0.89), ZNF79 (0.89), ZNF791 (0.89), ZNF799 (0.89), ZNF823 (0.89), ZNF829 (0.89), ZNF83 (0.89), ZNF844 (0.89), ZNF883 (0.89), ZNF98 (0.89), ZSCAN16 (0.91), ZSCAN20 (0.88), ZSCAN22 (0.91), ZSCAN4 (0.88), ZSCAN9 (0.89).